# Glycerolipid metabolism - Vescimonas fastidiosa
KEGG pathway vfa00561
Organism: Vescimonas fastidiosa (Prokaryotes > Bacteria > Clostridia > Vescimonas)
Derived from the reference map by orthology, which does not show that the pathway is active here.
Class: Metabolism > Lipid metabolism

Reactions
1-Acyl-sn-glycerol 3-phosphate => Phosphatidate. Phosphatidate + CoA <=> 1-Acyl-sn-glycerol 3-phosphate + Acyl-CoA (R02241, EC 2.3.1.51). Catalysed by 1-acyl-sn-glycerol-3-phosphate acyltransferase: MM35RIKEN_05270, MM35RIKEN_08120.
Glycerol => sn-Glycerol 3-phosphate. ATP + Glycerol <=> ADP + sn-Glycerol 3-phosphate (R00847, EC 2.7.1.30). Catalysed by glycerol kinase: glpK2 (MM35RIKEN_21540).
Acyl phosphate + sn-Glycerol 3-phosphate => 1-Acyl-sn-glycerol 3-phosphate. Acyl phosphate + sn-Glycerol 3-phosphate <=> 1-Acyl-sn-glycerol 3-phosphate + Orthophosphate (R12241, EC 2.3.1.275). Catalysed by acyl phosphate:glycerol-3-phosphate acyltransferase: plsY2 (MM35RIKEN_09680).
1,2-Diacyl-sn-glycerol => Phosphatidate. ATP + 1,2-Diacyl-sn-glycerol <=> ADP + Phosphatidate (R02240, EC 2.7.1.107). Catalysed by diacylglycerol kinase (ATP): MM35RIKEN_15670.
1,2-Diacyl-sn-glycerol => 3-D-Glucosyl-1,2-diacylglycerol. UDP-glucose + 1,2-Diacyl-sn-glycerol <=> UDP + 3-D-Glucosyl-1,2-diacylglycerol (R02689, EC 2.4.1.315). Catalysed by processive 1,2-diacylglycerol beta-glucosyltransferase: MM35RIKEN_19550.
3-D-Glucosyl-1,2-diacylglycerol => Diglucosyldiacylglycerol. 3-D-Glucosyl-1,2-diacylglycerol + UDP-glucose <=> Diglucosyldiacylglycerol + UDP (R04377, EC 2.4.1.315). Catalysed by processive 1,2-diacylglycerol beta-glucosyltransferase: MM35RIKEN_19550.
D-Glycerate => 2-Phospho-D-glycerate. D-Glycerate + ATP <=> 2-Phospho-D-glycerate + ADP (R08572, EC 2.7.1.165). Catalysed by glycerate 2-kinase: glxK (MM35RIKEN_18050).
Acyl-[acyl-carrier protein] => Acyl phosphate. Acyl-[acyl-carrier protein] + Orthophosphate <=> Acyl phosphate + Acyl-carrier protein (R12240, EC 2.3.1.274). Catalysed by phosphate acyltransferase: plsX (MM35RIKEN_21730).
